OCLN
Organism: Homo sapiens
Modification: phosphorylation
Evidence: text mining, prediction, high-throughput screens or automatic expansion of pathway diagrams; not curated as such by hand; the effect may be indirect
Protein name: Occludin

Proteins and sites reported downstream:
- OCLN: Ser490 [REACH; PMID 22438576, 28331230]
- PTK2: Tyr576 [REACH; PMID 28331230]; Ser722 [REACH; PMID 28331230]